Organism: Homo sapiens
Evidence: text mining, prediction, high-throughput screens or automatic expansion of pathway diagrams; not curated as such by hand

Text-mined or predicted regulation:
1. EZH2 (Histone-lysine N-methyltransferase EZH2) induces transcription of [this gene product] [ExTRI; PMID 24018208]
2. NKX2-2 (Homeobox protein Nkx-2.2) induces transcription of [this gene product] [ExTRI; PMID 19607821]
3. SP1 (Transcription factor Sp1) induces transcription of [this gene product] [ExTRI; PMID 24018208]
4. Transcription factors without a cited paper, each regulates transcription of [this gene product]: CEBPA, CTCF, E2F1, EGR1, ESR1, GATA3, HIF1A, HNF4A, SOX2, STAT1, TFAP2C [PAZAR, DoRothEA confidence D]; PCGF2 [ReMap, DoRothEA confidence D]; SUZ12 [ENCODE-proximal]

Target: LMX1A
Identifier: Q8TE12
Protein name: LIM homeobox transcription factor 1-alpha